Organism: Boechera stricta
Source: PlantRegMap
Method: promoter motif matches that lie in conserved elements or pass the FunTFBS conservation filter

Targets with a functional binding site (FunTFBS) (12):
Bostr.0568s0010 Bostr.0568s0011 Bostr.0568s0319 Bostr.12659s0302 Bostr.13129s0001 Bostr.13129s0257 Bostr.15697s0030 Bostr.20129s0308 Bostr.20129s0309 Bostr.2902s0373 Bostr.3640s0028 Bostr.6758s0018

Targets with a motif in a conserved element (80):
Bostr.0556s0704, Bostr.10040s0169, Bostr.10040s0218, Bostr.10089s0010, Bostr.10273s0014, Bostr.10273s0047, Bostr.10273s0257, Bostr.10273s0377, Bostr.13129s0159, Bostr.13175s0051, Bostr.13671s0273, Bostr.13671s0303, Bostr.13671s0304, Bostr.13671s0394, Bostr.13671s0435, Bostr.1460s0175, Bostr.15697s0089, Bostr.15697s0174, Bostr.15697s0175, Bostr.18351s0114, Bostr.18473s0077, Bostr.18473s0108, Bostr.18473s0280, Bostr.19424s0347, Bostr.19424s0475,
Bostr.19424s1072, Bostr.19427s0016, Bostr.20041s0002, Bostr.20129s0506, Bostr.20505s0065, Bostr.22252s0081, Bostr.25219s0032, Bostr.25219s0098, Bostr.25219s0107, Bostr.25219s0336, Bostr.25219s0337, Bostr.25542s0005, Bostr.25542s0024, Bostr.25542s0025, Bostr.2570s0021, Bostr.2570s0063, Bostr.2570s0104, Bostr.2570s0109, Bostr.25993s0013, Bostr.25993s0074, Bostr.26675s0212, Bostr.26675s0248, Bostr.26675s0362, Bostr.26833s0039, Bostr.26833s0150,
Bostr.26833s0696, Bostr.26833s0697, Bostr.26833s0867, Bostr.27895s0024, Bostr.27895s0067, Bostr.27991s0130, Bostr.2902s0112, Bostr.2902s0265, Bostr.2902s0325, Bostr.29827s0099, Bostr.2983s0205, Bostr.30057s0096, Bostr.3053s0021, Bostr.3148s0161, Bostr.3279s0002, Bostr.3288s0145, Bostr.3640s0042, Bostr.3640s0084, Bostr.5325s0140, Bostr.6758s0084, Bostr.6864s0114, Bostr.7128s0189, Bostr.7867s0636, Bostr.7867s0758, Bostr.7867s0873,
Bostr.7867s1237, Bostr.7867s1275, Bostr.7867s1410, Bostr.9345s0043, Bostr.9600s0034

Regulon: Bostr.0556s0275 targets
